Aromatic Compound degradation in Methylobacterium gossipiicola Gh 105
Subsystem of EMBL GEMs Methylobacterium gossipiicola Gh 105, a genome-scale metabolic model of Methylobacterium gossipiicola Gh 105. It holds 6 reactions and 3 genes.
The model file names no subsystems; reactions are grouped by the subsystem or pathway that their identifiers have in BiGG, VMH, KEGG or MetaCyc, so a group may be only a fragment of its pathway.

- Coenzyme A + 4 H+ + O-Succinylbenzoyl-CoA <-> Succinyl-CoA + Benzoyl-CoA in the cytosol. Benzoylsuccinyl-CoA thiolase, no gene assigned.
- 4-Hydroxybenzoate + Succinyl-CoA <-> Succinate + 4 hydroxybenoyl CoA in the cytosol. Succinyl:4-hydroxybenzoate CoA transferase, no gene assigned.
- 6 H+ + 4 hydroxybenoyl CoA + Ferredoxin (reduced form 4:2) -> H2O + Benzoyl-CoA + Ferredoxin (oxidized form 4:2) in the cytosol. 4-hydroxybenzoylCoA reducatse, encoded by WP_091968959.1 and WP_091968961.1 and WP_091973359.1.
- Nicotinamide adenine dinucleotide + Benzyl alcohol <-> H+ + Nicotinamide adenine dinucleotide - reduced + Benzaldehyde in the cytosol. Benzyl alcohol dehydrogenase (EC 1.1.1.90), no gene assigned.
- H2O + Nicotinamide adenine dinucleotide + Benzaldehyde -> 2 H+ + Nicotinamide adenine dinucleotide - reduced + Benzoate in the cytosol. Benzaldehyde dehydrogenase (EC 1.2.1.29), no gene assigned.
- ATP + Coenzyme A + 4 H+ + Benzoate -> AMP + Diphosphate + Benzoyl-CoA in the cytosol. Benzoate CoA ligase (EC 6.2.1.25), no gene assigned.

Genes: WP_091968959.1, WP_091968961.1, WP_091973359.1